Organism: Verminephrobacter eiseniae EF01-2, genome GCF_000015565.1 (Betaproteobacteria); 6 of 6 orthologous groups of one pathway present.

- GdhA, Glutamate dehydrogenase (COG0334; EC 1.4.1.2;EC 1.4.1.4): VEIS_RS08285 (WP_011809464.1, 433 aa)
  L-glutamate + NAD(+) + H2O = 2-oxoglutarate + NH4(+) + NADH + H(+); L-glutamate + NADP(+) + H2O = 2-oxoglutarate + NH4(+) + NADPH + H(+)
- GlnA, Glutamine synthetase (COG0174; EC 6.3.1.2): VEIS_RS00570 (WP_011807922.1, 458 aa), VEIS_RS04040 (WP_011808619.1, 456 aa), VEIS_RS14755 (WP_041950895.1, 447 aa), VEIS_RS15320 (WP_011810878.1, 471 aa)
  L-glutamate + NH4(+) + ATP = L-glutamine + ADP + phosphate + H(+)
- GltB1, Glutamate synthase domain 1 (COG0067; EC 1.4.1.13): VEIS_RS11740 (WP_011810144.1, 1586 aa), VEIS_RS14750 (WP_011810761.1, 302 aa)
  2 L-glutamate + NADP(+) = L-glutamine + 2-oxoglutarate + NADPH + H(+)
- GltB2, Glutamate synthase domain 2 (COG0069; EC 1.4.1.13): VEIS_RS11740 (WP_011810144.1, 1586 aa), VEIS_RS14740 (WP_011810759.1, 446 aa)
  2 L-glutamate + NADP(+) = L-glutamine + 2-oxoglutarate + NADPH + H(+)
- GltB3, Glutamate synthase domain 3 (COG0070; EC 1.4.1.13): VEIS_RS11740 (WP_011810144.1, 1586 aa), VEIS_RS14745 (WP_011810760.1, 228 aa)
  2 L-glutamate + NADP(+) = L-glutamine + 2-oxoglutarate + NADPH + H(+)
- GltD, NADPH-dependent glutamate synthase small chain (COG0493; EC 1.4.1.13): VEIS_RS11745 (WP_011810145.1, 492 aa), VEIS_RS20105 (WP_011811844.1, 477 aa)
  2 L-glutamate + NADP(+) = L-glutamine + 2-oxoglutarate + NADPH + H(+)

Pathway or system: Glutamine biosynthesis.
